A KEGG organism pathway
Organism: Cyanobacterium endosymbiont of Rhopalodia gibberula (Prokaryotes > Bacteria > Cyanobacteriota > unclassified Cyanobacteria)
Projected from a reference pathway through KEGG orthologs, so not all of it need apply to this organism.

[Interactions and regulation (reference wiring, genes placed by orthology)]
Orthophosphate is linked to the complex of pstB2/pstB1 + pstA + pstC + pstS/RGRSB_1006 [pstS] (relation type not given).
Nitrate/Nitrite/Cyanate is linked to RGRSB_1780 [nrtA] (relation type not given).
Lipopolysaccharide is linked to the complex of RGRSB_1651 [wzt] + RGRSB_1652 [wzm] (relation type not given).
Molybdate is linked to the complex of RGRSB_1561 [modC] + modA (relation type not given).
L-Amino acid is linked to the complex of RGRSB_0196 [aapP] + RGRSB_1094 [aapM] + RGRSB_0288 [aapQ] + RGRSB_0289 [aapJ] (relation type not given).
Lipopolysaccharide is linked to the complex of RGRSB_0231 [lptB] + RGRSB_0684 [lptG]/RGRSB_0232 [lptG] (relation type not given).
Maltose/Maltodextrin is linked to RGRSB_1894 [msmX]/RGRSB_0348 [msmX] (relation type not given).
Betaine/Choline/L-Proline is linked to RGRSB_1334 [opuC] (relation type not given).
Galactose oligosaccharide/Cyclomaltodextrin/Maltodextrin is linked to RGRSB_1894 [msmX]/RGRSB_0348 [msmX] (relation type not given).
Melibiose/Raffinose/Isomaltotriose is linked to RGRSB_1894 [msmX]/RGRSB_0348 [msmX] (relation type not given).
Mannitol/D-Sorbitol is linked to RGRSB_1894 [msmX]/RGRSB_0348 [msmX] (relation type not given).
Sucrose/Maltose/alpha,alpha-Trehalose is linked to the complex of RGRSB_0347 [aglE] + RGRSB_1894 [msmX]/RGRSB_0348 [msmX] + RGRSB_0345 [aglG] + RGRSB_0346 [aglF] (relation type not given).
Cellobiose is linked to RGRSB_1894 [msmX]/RGRSB_0348 [msmX] (relation type not given).
Chitobiose is linked to the complex of RGRSB_1844 [chiG] + RGRSB_1075 [chiF] + RGRSB_0803 [chiE] (relation type not given).
alpha-1,5-L-Arabinobiose/alpha-1,5-L-Arabinotriose/alpha-1,5-L-Arabinotetraose is linked to RGRSB_1894 [msmX]/RGRSB_0348 [msmX] (relation type not given).
Chitobiose is linked to RGRSB_1894 [msmX]/RGRSB_0348 [msmX] (relation type not given).
Phospholipid is linked to the complex of RGRSB_1571 [mlaF] + RGRSB_0640 [mlaE] + RGRSB_1570 [mlaD] (relation type not given).
D-Glucose/D-Mannose is linked to RGRSB_1894 [msmX]/RGRSB_0348 [msmX] (relation type not given).
Zinc cation is linked to the complex of znuA + znuB + znuC (relation type not given).
Cobalt ion is linked to RGRSB_1495 [cbiM] (relation type not given).
Nickel is linked to RGRSB_1495 [cbiM] (relation type not given).
Biotin is linked to RGRSB_0967 [bioY] (relation type not given).
Biotin is linked to the complex of cbiQ2/cbiQ1 + RGRSB_0608 [ecfA1] + RGRSB_0967 [bioY] + RGRSB_1146 [ecfA2] (relation type not given).

[Genes]
RGRSB_1780: putative NrtC-like protein [K15576]
modA (RGRSB_0274): molybdenum ABC transporter periplasmic binding protein [K02020]
RGRSB_1561: putative molybdate ABC transporter permease [K02017; EC 7.3.2.5]
RGRSB_1334: quaternary amine ABC transporter substrate-binding protein [K05845]
RGRSB_1894: sugar ABC transporter ATP-binding protein [K10112; EC 7.5.2.-]
RGRSB_0348: sugar ABC transporter ATP-binding protein [K10112; EC 7.5.2.-]
RGRSB_0347: hypothetical protein [K10232]
RGRSB_0346: sugar ABC transporter membrane protein [K10233]
RGRSB_0345: hypothetical protein [K10234]
RGRSB_0803: extracellular solute-binding protein [K17244]
RGRSB_1075: permease of sugar ABC transporter [K17245]
RGRSB_1844: permease of sugar ABC transporter [K17246]
RGRSB_1570: organic solvent resistence ABC transporter ATPase periplasmic protein [K02067]
RGRSB_0640: hypothetical protein [K02066]
RGRSB_1571: ABC transporter ATP-binding protein [K02065]
RGRSB_1006: putative phosphate transporter phosphate binding protein [K02040]
pstS (RGRSB_0516): phosphate ABC transporter substrate-binding protein [K02040]
pstC (RGRSB_0517): phosphate ABC transporter permease [K02037]
pstA (RGRSB_0518): phosphate ABC transporter permease [K02038]
pstB2 (RGRSB_0519): phosphate ABC transporter ATP-binding protein [K02036; EC 7.3.2.1]
pstB1 (RGRSB_0520): phosphate ABC transporter ATP-binding protein [K02036; EC 7.3.2.1]
RGRSB_0289: extracellular solute-binding protein [K09969]
RGRSB_0288: amino acid ABC transporter permease [K09970]
RGRSB_1094: amino acid ABC transporter permease [K09971]
RGRSB_0196: ATP-binding protein of amino acid ABC transporter [K09972; EC 7.4.2.1]
znuC (RGRSB_1783): zinc ABC transporter periplasmic binding protein [K09815]
znuB (RGRSB_1785): zinc ABC transporter permease [K09816]
znuA (RGRSB_1784): zinc ABC transporter ATP-binding protein [K09817; EC 7.2.2.20]
RGRSB_1495: cobalamin biosynthesis protein CbiM-like protein [K02007]
RGRSB_0967: putative BioY protein [K03523]
cbiQ2 (RGRSB_0083): putative cobalt ABC transporter permease [K16785]
cbiQ1 (RGRSB_0300): putative cobalt ABC transporter permease [K16785]
RGRSB_0608: ABC transporter ATP-binding protein [K16786; EC 7.-.-.-]
RGRSB_1146: ABC transporter ATP-binding protein [K16787; EC 7.-.-.-]
RGRSB_1652: putative ABC transporter permease, ABC-2 [K09690]
RGRSB_1651: ABC transporter ATP-binding protein [K09691; EC 7.5.2.14]
RGRSB_0684: putative permease YjgP/YjgQ [K11720]
RGRSB_0232: putative permease YjgP/YjgQ [K11720]
RGRSB_0231: ABC transporter ATP-binding protein [K06861; EC 7.5.2.5]
RGRSB_0052: ABC transporter ATP-binding protein [K18889]
RGRSB_1443: ABC transporter ATP-binding protein [K18890]

The pathway described above: ABC transporters - Cyanobacterium endosymbiont of Rhopalodia gibberula
KEGG pathway cer02010
Class: Environmental Information Processing > Membrane transport
